Pyrimidine biosynthesis in Halomicrobium mukohataei DSM 12286

Genome GCF_000023965.1 (Euryarchaeota); 9 of 10 orthologous groups present.

- PyrB, Asparta (COG0540; Hte carbamoyltransferase, catalytic subunit): HMUK_RS11090 (WP_015763255.1, 304 aa)
- AllB, Dihydroorotase (COG0044; EC 3.5.2.3): HMUK_RS00965 (WP_012807742.1, 423 aa)
- PyrD, Dihydroorotate dehydrogenase (COG0167; EC 1.3.5.2): HMUK_RS03155 (WP_015761642.1, 350 aa)
- PyrE, Orotate phosphoribosyltransferase (COG0461; EC 2.4.2.10): HMUK_RS04035 (WP_015761828.1, 186 aa)
- PyrF, Orotidine-5'-phosphate decarboxylase (COG0284; EC 4.1.1.23): HMUK_RS08625 (WP_015762757.1, 273 aa)
- Adk, Adenylate kinase (COG0563; EC 2.7.4.3): HMUK_RS08300 (WP_015762692.1, 216 aa)
- PyrH, Uridylate kinase (COG0528; EC 2.7.4.22): HMUK_RS06150 (WP_015762261.1, 239 aa)
- Ndk, Nucleoside diphosphate kinase (COG0105; EC 2.7.4.6): HMUK_RS12695 (WP_015763572.1, 155 aa)
- PyrG, CTP synthase (UTP-ammonia lyase) (COG0504; EC 6.3.4.2): HMUK_RS06645 (WP_015762360.1, 550 aa)
Not found in this genome: PyrC (COG0418)
